MapMan bin: Protein translocation > nucleus > nucleocytoplasmic transport
Species: Chondrus crispus
Database: MapMan bin assignment (Mercator4 X4, Ensembl Plants 39)
Identifier: 23.5.1
Parent bin: Protein translocation > nucleus
Child terms with annotated genes: Protein translocation > nucleus > nucleocytoplasmic transport > nuclear pore complex (NPC) (10); Protein translocation > nucleus > nucleocytoplasmic transport > karyopherin beta transport receptors (8); Protein translocation > nucleus > nucleocytoplasmic transport > importin alpha adaptor proteins (1); Protein translocation > nucleus > nucleocytoplasmic transport > Ran GTPase (1); Protein translocation > nucleus > nucleocytoplasmic transport > Ran-GAP GTPase activating component (1); Protein translocation > nucleus > nucleocytoplasmic transport > RanBP1 GTPase activation accessory protein (1)

Protein translocation > nucleus > nucleocytoplasmic transport > nuclear pore complex (NPC) (10):
- CHC_T00000192001 (hypothetical protein)
- CHC_T00000550001 (hypothetical protein)
- CHC_T00001092001 (hypothetical protein)
- CHC_T00002414001 (hypothetical protein)
- CHC_T00002849001 (hypothetical protein)
- CHC_T00002995001 (hypothetical protein)
- CHC_T00005051001 (hypothetical protein)
- CHC_T00005683001 (hypothetical protein)
- CHC_T00010020001 (WD40 repeat-containing protein)
- CHC_T00010180001 (WD40 repeat-containing protein)

Protein translocation > nucleus > nucleocytoplasmic transport > karyopherin beta transport receptors (8):
CHC_T00010319001, CHC_T00000604001, CHC_T00007830001, CHC_T00002177001, CHC_T00005660001, CHC_T00009059001, CHC_T00000688001, CHC_T00002097001

Protein translocation > nucleus > nucleocytoplasmic transport > importin alpha adaptor proteins (1):
CHC_T00008289001

Protein translocation > nucleus > nucleocytoplasmic transport > Ran GTPase (1):
- CHC_T00009201001 (small GTP-binding protein of Ran family)

Protein translocation > nucleus > nucleocytoplasmic transport > Ran-GAP GTPase activating component (1):
CHC_T00002178001

Protein translocation > nucleus > nucleocytoplasmic transport > RanBP1 GTPase activation accessory protein (1):
CHC_T00006060001
